L-proline biosynthesis in Photobacterium aquae

Class: Amino-acid biosynthesis. Proteins placed by automatic annotation (unreviewed entries).

Sub-pathway: L-glutamate 5-semialdehyde from L-glutamate
Step 1 of 2: glutamate 5-kinase (EC 2.7.2.11). Genes: proB (ABT56_10405, A0A0J1JUR3)
  L-glutamate + ATP = L-glutamyl 5-phosphate + ADP [RHEA:14877]
Step 2 of 2: glutamate-5-semialdehyde dehydrogenase (EC 1.2.1.41). Genes: proA (ABT56_10400, A0A0J1H2E2)
  L-glutamate 5-semialdehyde + phosphate + NADP(+) = L-glutamyl 5-phosphate + NADPH + H(+) [RHEA:19541]

Sub-pathway: L-proline from L-glutamate 5-semialdehyde
Step 1 of 1: pyrroline-5-carboxylate reductase (EC 1.5.1.2). Genes: proC (ABT56_09670, A0A0J1H3B4)
  L-proline + NADP(+) = (S)-1-pyrroline-5-carboxylate + NADPH + 2 H(+) [RHEA:14109]
  L-proline + NAD(+) = (S)-1-pyrroline-5-carboxylate + NADH + 2 H(+) [RHEA:14105]
